A KEGG organism pathway
Organism: Neodiprion lecontei (redheaded pine sawfly) (Eukaryotes > Animals > Insects > Hymenoptera)
Derived from the reference map by orthology, which does not show that the pathway is active here.

Genes:
  mRpS2 (107218963): 28S ribosomal protein S2, mitochondrial isoform X2 [K02967]
  mRpS5 (107224322): 28S ribosomal protein S5, mitochondrial [K02988]
  mRpS6 (107226409): probable 28S ribosomal protein S6, mitochondrial [K02990]
  mRpS7 (107219172): 28S ribosomal protein S7, mitochondrial [K02992]
  mRpS9 (107221460): 28S ribosomal protein S9, mitochondrial isoform X1 [K02996]
  mRpS10 (107220550): 28S ribosomal protein S10, mitochondrial [K02946]
  mRpS11 (107225113): 28S ribosomal protein S11, mitochondrial [K02948]
  tko (107223669): 40S ribosomal protein S12, mitochondrial [K02950]
  mRpS14 (107223123): 28S ribosomal protein S14, mitochondrial [K02954]
  bonsai (107218382): 28S ribosomal protein S15, mitochondrial [K02956]
  mRpS16 (107225119): probable 28S ribosomal protein S16, mitochondrial [K02959]
  mRpS17 (107217420): 28S ribosomal protein S17, mitochondrial [K02961]
  mRpS18C (107217522): 28S ribosomal protein S18c, mitochondrial [K02963]
  mRpS18A (107219466): 28S ribosomal protein S18a, mitochondrial [K02963]
  mRpS21 (107219091): 28S ribosomal protein S21, mitochondrial [K02970]
  RpS2 (107217973): 40S ribosomal protein S2 [K02981]
  RpS3 (107220683): 40S ribosomal protein S3-A [K02985]
  RpS3A (107226044): 40S ribosomal protein S3a isoform X1 [K02984]
  RpS4 (107226773): 40S ribosomal protein S4 isoform X1 [K02987]
  RpS5a (107216963): 40S ribosomal protein S5 [K02989]
  RpS6 (107222988): 40S ribosomal protein S6 [K02991]
  RpS7 (107221712): 40S ribosomal protein S7 isoform X2 [K02993]
  RpS8 (107221862): 40S ribosomal protein S8 [K02995]
  RpS9 (107216567): 40S ribosomal protein S9 [K02997]
  RpS10b (107216558): 40S ribosomal protein S10 [K02947]
  RpS11 (107220147): 40S ribosomal protein S11 isoform X1 [K02949]
  RpS13 (107224062): 40S ribosomal protein S13 [K02953]
  Rps14 (107225160): 40S ribosomal protein S14a [K02955]
  RpS15 (107217939): 40S ribosomal protein S15 [K02958]
  107221280: 40S ribosomal protein S15Aa [K02957]
  RpS16 (107226053): 40S ribosomal protein S16 [K02960]
  RpS17 (107221424): 40S ribosomal protein S17 [K02962]
  RpS18 (107223909): 40S ribosomal protein S18 [K02964]
  RpS19a (107225216): 40S ribosomal protein S19 [K02966]
  RpS20 (107224016): 40S ribosomal protein S20 isoform X1 [K02969]
  RpS21 (107221184): 40S ribosomal protein S21 [K02971]
  RpS23 (107222174): 40S ribosomal protein S23 [K02973]
  RpS24 (107225072): 40S ribosomal protein S24 isoform X1 [K02974]
  RpS25 (107221962): 40S ribosomal protein S25 [K02975]
  RpS26 (107227970): 40S ribosomal protein S26 [K02976]
  RpS27 (107227123): 40S ribosomal protein S27 [K02978]
  RpS27A (107228114): ubiquitin-40S ribosomal protein S27a [K02977]
  RpS28b (107226160): 40S ribosomal protein S28 [K02979]
  RpS29 (107220727): 40S ribosomal protein S29 [K02980]
  RpS30 (107228169): uncharacterized protein LOC107228169 [K02983]
  sta (107222559): 40S ribosomal protein SA isoform X1 [K02998]
  mRpL1 (107227626): 50S ribosomal protein L1 isoform X1 [K02863]
  mRpL2 (107228188): 39S ribosomal protein L2, mitochondrial isoform X1 [K02886]
  mRpL3 (107225881): 39S ribosomal protein L3, mitochondrial [K02906]
  mRpL4 (107226468): 39S ribosomal protein L4, mitochondrial [K02926]
  mRpL12 (107225863): 39S ribosomal protein L12, mitochondrial [K02935]
  mRpL9 (107218108): 39S ribosomal protein L9, mitochondrial [K02939]
  mRpL10 (107222197): 39S ribosomal protein L10, mitochondrial [K02864]
  mRpL11 (107216874): 39S ribosomal protein L11, mitochondrial [K02867]
  mRpL13 (107225717): 39S ribosomal protein L13, mitochondrial [K02871]
  mRpL14 (107227556): 39S ribosomal protein L14, mitochondrial [K02874]
  mRpL15 (107217006): 39S ribosomal protein L15, mitochondrial [K02876]
  mRpL16 (107226123): 39S ribosomal protein L16, mitochondrial [K02878]
  mRpL17 (107219237): 39S ribosomal protein L17, mitochondrial [K02879]
  mRpL18 (107226097): 39S ribosomal protein L18, mitochondrial [K02881]
  mRpL19 (107225524): 39S ribosomal protein L19, mitochondrial [K02884]
  mRpL20 (107216486): 39S ribosomal protein L20, mitochondrial [K02887]
  mRpL21 (107216561): 39S ribosomal protein L21, mitochondrial [K02888]
  mRpL22 (107223161): 39S ribosomal protein L22, mitochondrial [K02890]
  mRpL23 (107222999): probable 39S ribosomal protein L23, mitochondrial [K02892]
  mRpL24 (107217414): probable 39S ribosomal protein L24, mitochondrial [K02895]
  mRpL27 (107217819): 50S ribosomal protein L27 [K02899]
  mRpL28 (107221034): 39S ribosomal protein L28, mitochondrial [K02902]
  mRpL30 (107226096): 39S ribosomal protein L30, mitochondrial [K02907]
  mRpL32 (107226338): 39S ribosomal protein L32, mitochondrial [K02911]
  mRpL33 (107218182): 39S ribosomal protein L33, mitochondrial [K02913]
  mRpL34 (107223415): 39S ribosomal protein L34, mitochondrial [K02914]
  mRpL35 (107226654): 39S ribosomal protein L35, mitochondrial [K02916]
  RpL3 (107222075): 60S ribosomal protein L3 [K02925]
  RpL4 (107220025): 60S ribosomal protein L4 [K02930]
  RpL5 (107219257): 60S ribosomal protein L5 [K02932]
  RpL6 (107223182): 60S ribosomal protein L6 isoform X2 [K02934]
  RpL7 (107223753): 60S ribosomal protein L7 [K02937]
  RpL7A (107221371): 60S ribosomal protein L7a [K02936]
  RpL8 (107217373): 60S ribosomal protein L8 [K02938]
  RpL9 (107216819): 60S ribosomal protein L9 [K02940]
  RpL10 (107225452): 60S ribosomal protein L10 [K02866]
  RpL10Ab (107223070): 60S ribosomal protein L10a [K02865]
  RpL11 (107223371): 60S ribosomal protein L11 isoform X3 [K02868]
  RpL12 (107223507): 60S ribosomal protein L12 [K02870]
  RpL13 (107217188): 60S ribosomal protein L13 [K02873]
  RpL13A (107226407): 60S ribosomal protein L13a [K02872]
  RpL14 (107216575): 60S ribosomal protein L14 [K02875]
  RpL15 (107228062): 60S ribosomal protein L15 isoform X2 [K02877]
  RpL17 (107221665): 60S ribosomal protein L17 [K02880]
  RpL18 (107226521): 60S ribosomal protein L18 [K02883]
  RpL18A (107225244): 60S ribosomal protein L18a [K02882]
  RpL19 (107220392): 60S ribosomal protein L19 [K02885]
  RpL21 (107225398): 60S ribosomal protein L21 [K02889]
  107224000: 60S ribosomal protein L22 [K02891]
  RpL23 (107217603): 60S ribosomal protein L23 [K02894]
  RpL23A (107224158): 60S ribosomal protein L23a [K02893]
  RpL24-like (107221976): probable ribosome biogenesis protein RLP24 [K02896]
  RpL24 (107224695): 60S ribosomal protein L24 [K02896]
  RpL26 (107227773): 60S ribosomal protein L26 [K02898]
  RpL27 (107219122): 60S ribosomal protein L27 [K02901]
  RpL27A (107221500): 60S ribosomal protein L27a [K02900]
  RpL28 (107225036): 60S ribosomal protein L28 [K02903]
  RpL30 (107221867): 60S ribosomal protein L30 [K02908]
  RpL31 (107224563): 60S ribosomal protein L31 [K02910]
  RpL32 (107223373): 60S ribosomal protein L32 [K02912]
  107219442: 60S ribosomal protein L34 [K02915]
  RpL35 (107226179): 60S ribosomal protein L35 [K02918]
  RpL35A (107217359): 60S ribosomal protein L35a [K02917]
  RpL36 (107226531): 60S ribosomal protein L36 [K02920]
  RpL37a (107225670): 60S ribosomal protein L37 [K02922]
  RpL37A (107223588): 60S ribosomal protein L37a [K02921]
  RpL38 (107217333): 60S ribosomal protein L38 [K02923]
  RpL39 (107223168): 60S ribosomal protein L39 [K02924]
  RpL40 (107226572): ubiquitin-60S ribosomal protein L40 [K02927]
  RpL36A (107224267): 60S ribosomal protein L44 isoform X1 [K02929]
  RpLP0 (107221894): 60S acidic ribosomal protein P0 [K02941]
  RpLP1 (107223971): 60S acidic ribosomal protein P1 [K02942]
  RpLP2 (107218982): 60S acidic ribosomal protein P2 [K02943]
  124296347: small subunit ribosomal RNA [K01979]
  124295818: small subunit ribosomal RNA [K01979]
  124296539: small subunit ribosomal RNA [K01979]
  124294283: small subunit ribosomal RNA [K01979]
  124296199: large subunit ribosomal RNA [K01982]
  124296556: large subunit ribosomal RNA [K01982]
  124296546: large subunit ribosomal RNA [K01982]
  124296310: large subunit ribosomal RNA [K01982]
  124296535: large subunit ribosomal RNA [K01982]

The pathway described above: Ribosome - Neodiprion lecontei (redheaded pine sawfly)
KEGG pathway nlo03010
Class: Genetic Information Processing > Translation
